Pyrimidine biosynthesis in Brenneria goodwinii FRB141

Genome GCF_002291445.1 (Gammaproteobacteria); 10 of 10 orthologous groups present.

- PyrB, Asparta (COG0540; Hte carbamoyltransferase, catalytic subunit): AWC36_RS16550 (WP_048636410.1, 311 aa)
- PyrC, Dihydroorotase (COG0418; EC 3.5.2.3): AWC36_RS05570 (WP_095833842.1, 347 aa)
  (S)-dihydroorotate + H2O = N-carbamoyl-L-aspartate + H(+)
- AllB, Dihydroorotase (COG0044; EC 3.5.2.3): AWC36_RS06320 (WP_095833928.1, 491 aa), AWC36_RS19485 (WP_095835245.1, 483 aa)
  (S)-dihydroorotate + H2O = N-carbamoyl-L-aspartate + H(+)
- PyrD, Dihydroorotate dehydrogenase (COG0167; EC 1.3.5.2): AWC36_RS09180 (WP_048639172.1, 336 aa), AWC36_RS19480 (WP_095835244.1, 437 aa)
  (S)-dihydroorotate + a quinone = orotate + a quinol
- PyrE, Orotate phosphoribosyltransferase (COG0461; EC 2.4.2.10): AWC36_RS19955 (WP_095835300.1, 213 aa)
  orotidine 5'-phosphate + diphosphate = orotate + 5-phospho-alpha-D-ribose 1-diphosphate
- PyrF, Orotidine-5'-phosphate decarboxylase (COG0284; EC 4.1.1.23): AWC36_RS06740 (WP_095833984.1, 246 aa)
  orotidine 5'-phosphate + H(+) = UMP + CO2
- Adk, Adenylate kinase (COG0563; EC 2.7.4.3): AWC36_RS04900 (WP_095833764.1, 186 aa), AWC36_RS13005 (WP_048635785.1, 214 aa)
  AMP + ATP = 2 ADP
- PyrH, Uridylate kinase (COG0528; EC 2.7.4.22): AWC36_RS13685 (WP_048635903.1, 243 aa)
  UMP + ATP = UDP + ADP
- Ndk, Nucleoside diphosphate kinase (COG0105; EC 2.7.4.6): AWC36_RS02185 (WP_048637886.1, 143 aa)
  (1) a ribonucleoside 5'-diphosphate + ATP = a ribonucleoside 5'-triphosphate + ADP. (2) a 2'-deoxyribonucleoside 5'-diphosphate + ATP = a 2'-deoxyribonucleoside 5'-triphosphate + ADP
- PyrG, CTP synthase (UTP-ammonia lyase) (COG0504; EC 6.3.4.2): AWC36_RS00680 (WP_048637667.1, 545 aa)
  UTP + L-glutamine + ATP + H2O = CTP + L-glutamate + ADP + phosphate + 2 H(+)
